Pathway: Starch and sucrose metabolism - Chryseobacterium piperi
KEGG pathway cpip00500
Organism: Chryseobacterium piperi (Prokaryotes > Bacteria > Bacteroidota > Chryseobacterium)
The steps and any description are KEGG's general ones. This genome's genes are matched to them by orthology.
Class: Metabolism > Carbohydrate metabolism

Glycogen biosynthesis, glucose-1P => glycogen/starch (module M00854, complete in this genome):
Step 1: D-Glucose 1-phosphate => UDP-glucose. Reaction R00289. No gene is listed for this step.
Step 2: UDP-glucose => Amylose. Reaction R00292. No gene is listed for this step.
Step 3: From the substrate of step 1: D-Glucose 1-phosphate => ADP-glucose. ATP + D-Glucose 1-phosphate <=> Diphosphate + ADP-glucose (R00948, EC 2.7.7.27). Catalysed by glucose-1-phosphate adenylyltransferase: CJF12_02940.
Step 4: ADP-glucose => Amylose. ADP-glucose + Amylose <=> ADP + Amylose (R02421, EC 2.4.1.21). Catalysed by starch synthase: CJF12_02935, CJF12_10085.
Step 5: Amylose <=> Starch (R02110, EC 2.4.1.18). Catalysed by 1,4-alpha-glucan branching enzyme: CJF12_02930.

Glycogen degradation, glycogen => glucose-6P (module M00855, partly present):
Step 1: Starch => D-Glucose 1-phosphate. Starch + Orthophosphate <=> Amylose + D-Glucose 1-phosphate (R02111, EC 2.4.1.1). Catalysed by glycogen phosphorylase: CJF12_10150; 4-alpha-glucanotransferase: CJF12_11755.
Step 2: D-Glucose 1-phosphate <=> D-Glucose 6-phosphate (R08639, EC 5.4.2.2). Catalysed by phosphoglucomutase: CJF12_03375.

Further reactions:
  D-Glucose => D-Glucose 6-phosphate. ATP + D-Glucose <=> ADP + D-Glucose 6-phosphate (R00299, EC 2.7.1.2). Catalysed by glucokinase: CJF12_08315; glucokinase: CJF12_14855.
  alpha,alpha-Trehalose => D-Glucose. alpha,alpha-Trehalose + H2O <=> 2 D-Glucose (R00010, EC 3.2.1.28). Catalysed by alpha,alpha-trehalase: CJF12_18145.
  D-Glucose 6-phosphate <=> D-Fructose 6-phosphate (R00771, EC 5.3.1.9). Catalysed by glucose-6-phosphate isomerase: CJF12_15415.
  Cellobiose => D-Glucose. Cellobiose + H2O <=> 2 D-Glucose (R00306, EC 3.2.1.21). Catalysed by beta-glucosidase: CJF12_01175, CJF12_01835, CJF12_05680.
  Cellodextrin => Cellobiose + D-Glucose. Cellodextrin + (n-2) H2O <=> (n-2) D-Glucose + Cellobiose (R02887, EC 3.2.1.21). Catalysed by beta-glucosidase: CJF12_01175, CJF12_01835, CJF12_05680.
  Starch => D-Glucose. Starch + H2O <=> D-Glucose + Starch (R01790, EC 3.2.1.3). Catalysed by glucan 1,4-alpha-glucosidase: CJF12_07075, CJF12_13180.
  Starch <=> Dextrin + Maltose (R02112, EC 3.2.1.1). Catalysed by alpha-amylase: CJF12_17280, CJF12_18350, CJF12_19750.
  Maltose => D-Glucose + Amylose. Amylose + n D-Glucose <=> n Maltose (R05196, EC 2.4.1.25). Catalysed by 4-alpha-glucanotransferase: CJF12_11755.
  Dextrin => D-Glucose. Dextrin + H2O <=> D-Glucose + Dextrin (R01791, EC 3.2.1.3). Catalysed by glucan 1,4-alpha-glucosidase: CJF12_07075, CJF12_13180.
  Maltodextrin => Maltose. Maltodextrin + H2O <=> Maltose (R11262, EC 3.2.1.1). Catalysed by alpha-amylase: CJF12_17280, CJF12_18350, CJF12_19750.
  D-Fructose => D-Fructose 6-phosphate. ATP + D-Fructose <=> ADP + D-Fructose 6-phosphate (R00760, EC 2.7.1.4). Catalysed by fructokinase: CJF12_05580.
  beta-D-Glucoside => D-Glucose. beta-D-Glucoside + H2O <=> D-Glucose + ROH (R03527, EC 3.2.1.21). Catalysed by beta-glucosidase: CJF12_01175, CJF12_01835, CJF12_05680.

Modules complete in this genome:
  Glycogen biosynthesis, glucose-1P => glycogen/starch (M00854)
